Protein glycosylation in Tengunoibacter tsumagoiensis

Class: Protein modification. Proteins placed by automatic annotation (unreviewed entries).

Other members. Genes: KTT_32220 (A0A402A2J0)
